Glutathione biosynthesis in Pelecanus crispus

Class: Sulfur metabolism. Proteins placed by automatic annotation (unreviewed entries).

Sub-pathway: glutathione from L-cysteine and L-glutamate
Step 1 of 2: glutamate--cysteine ligase (EC 6.3.2.2). Genes: N334_05199 (A0A091TPW8)
  L-cysteine + L-glutamate + ATP = gamma-L-glutamyl-L-cysteine + ADP + phosphate + H(+) [RHEA:13285]
Step 2 of 2: glutathione synthase (EC 6.3.2.3). Genes: N334_07063 (A0A091T1J6)
  gamma-L-glutamyl-L-cysteine + glycine + ATP = glutathione + ADP + phosphate + H(+) [RHEA:13557]
  gamma-L-glutamyl-(2S)-2-aminobutanoate + glycine + ATP = ophthalmate + ADP + phosphate + H(+) [RHEA:72075]
